(S)-3-hydroxy-3-methylglutaryl-CoA degradation in Colletotrichum fioriniae PJ7

Class: Metabolic intermediate metabolism. Proteins placed by automatic annotation (unreviewed entries).

Sub-pathway: acetoacetate from (S)-3-hydroxy-3-methylglutaryl-CoA
Step 1 of 1: hydroxymethylglutaryl-CoA lyase (EC 4.1.3.4). Genes: CFIO01_04287 (A0A010QVD4)
  (3S)-3-hydroxy-3-methylglutaryl-CoA = acetoacetate + acetyl-CoA [RHEA:24404]
